Organism: Lujinxingia litoralis. Proteins placed by automatic annotation (unreviewed entries).

Sub-pathway: S-adenosyl-L-methionine from L-methionine
Step 1 of 1: methionine adenosyltransferase (EC 2.5.1.6). Genes: metK (DL240_10730, A0A328CAT3)
  L-methionine + ATP + H2O = S-adenosyl-L-methionine + phosphate + diphosphate [RHEA:21080]

Pathway: S-adenosyl-L-methionine biosynthesis (amino-acid biosynthesis) in Lujinxingia litoralis.
